A KEGG organism pathway
Organism: Thermaerobacillus caldiproteolyticus (Prokaryotes > Bacteria > Bacilli > Thermaerobacillus)
Genes are placed on KEGG's reference pathway by orthology. The organism may not use every step.

[Genes]
  rpsA (ISX45_09125): 30S ribosomal protein S1 [K02945]
  rpsB (ISX45_03515): 30S ribosomal protein S2 [K02967]
  rpsC (ISX45_16350): 30S ribosomal protein S3 [K02982]
  rpsD (ISX45_12180): 30S ribosomal protein S4 [K02986]
  rpsE (ISX45_16405): 30S ribosomal protein S5 [K02988]
  ISX45_15540: 30S ribosomal protein S6 [K02990]
  rpsG (ISX45_16300): 30S ribosomal protein S7 [K02992]
  rpsH (ISX45_16390): 30S ribosomal protein S8 [K02994]
  rpsI (ISX45_16495): 30S ribosomal protein S9 [K02996]
  rpsJ (ISX45_16315): 30S ribosomal protein S10 [K02946]
  rpsK (ISX45_16455): 30S ribosomal protein S11 [K02948]
  rpsL (ISX45_16295): 30S ribosomal protein S12 [K02950]
  rpsM (ISX45_16450): 30S ribosomal protein S13 [K02952]
  rpsN (ISX45_16385): 30S ribosomal protein S14 [K02954]
  rpsO (ISX45_03610): 30S ribosomal protein S15 [K02956]
  rpsP (ISX45_03245): 30S ribosomal protein S16 [K02959]
  rpsQ (ISX45_16365): 30S ribosomal protein S17 [K02961]
  rpsR (ISX45_15530): 30S ribosomal protein S18 [K02963]
  rpsS (ISX45_16340): 30S ribosomal protein S19 [K02965]
  rpsT (ISX45_10780): 30S ribosomal protein S20 [K02968]
  ISX45_10700: 30S ribosomal protein S21 [K02970]
  rplA (ISX45_16260): 50S ribosomal protein L1 [K02863]
  rplB (ISX45_16335): 50S ribosomal protein L2 [K02886]
  rplC (ISX45_16320): 50S ribosomal protein L3 [K02906]
  rplD (ISX45_16325): 50S ribosomal protein L4 [K02926]
  rplE (ISX45_16380): 50S ribosomal protein L5 [K02931]
  rplF (ISX45_16395): 50S ribosomal protein L6 [K02933]
  rplL (ISX45_16270): 50S ribosomal protein L7/L12 [K02935]
  rplI (ISX45_15515): 50S ribosomal protein L9 [K02939]
  ISX45_16265: 50S ribosomal protein L10 [K02864]
  rplK (ISX45_16255): 50S ribosomal protein L11 [K02867]
  rplM (ISX45_16490): 50S ribosomal protein L13 [K02871]
  rplN (ISX45_16370): 50S ribosomal protein L14 [K02874]
  rplO (ISX45_16415): 50S ribosomal protein L15 [K02876]
  rplP (ISX45_16355): 50S ribosomal protein L16 [K02878]
  rplQ (ISX45_16465): 50S ribosomal protein L17 [K02879]
  rplR (ISX45_16400): 50S ribosomal protein L18 [K02881]
  rplS (ISX45_03270): 50S ribosomal protein L19 [K02884]
  rplT (ISX45_11870): 50S ribosomal protein L20 [K02887]
  rplU (ISX45_11295): 50S ribosomal protein L21 [K02888]
  rplV (ISX45_16345): 50S ribosomal protein L22 [K02890]
  rplW (ISX45_16330): 50S ribosomal protein L23 [K02892]
  rplX (ISX45_16375): 50S ribosomal protein L24 [K02895]
  ISX45_15930: 50S ribosomal protein L25/general stress protein Ctc [K02897]
  rpmA (ISX45_11285): 50S ribosomal protein L27 [K02899]
  ISX45_03165: 50S ribosomal protein L28 [K02902]
  rpmC (ISX45_16360): 50S ribosomal protein L29 [K02904]
  rpmD (ISX45_16410): 50S ribosomal protein L30 [K02907]
  ISX45_12590: type B 50S ribosomal protein L31 [K02909]
  rpmE (ISX45_15015): 50S ribosomal protein L31 [K02909]
  rpmF (ISX45_02820): 50S ribosomal protein L32 [K02911]
  rpmG (ISX45_10460): 50S ribosomal protein L33 [K02913]
  rpmG (ISX45_16240): 50S ribosomal protein L33 [K02913]
  rpmH (ISX45_15620): 50S ribosomal protein L34 [K02914]
  rpmI (ISX45_11875): 50S ribosomal protein L35 [K02916]
  rpmJ (ISX45_16445): 50S ribosomal protein L36 [K02919]
  ISX45_16290: 50S ribosomal protein L7ae-like protein [K07590]
  ISX45_16435: KOW domain-containing RNA-binding protein [K02875]
  ISX45_12840: 16S ribosomal RNA [K01977]
  ISX45_15660: 16S ribosomal RNA [K01977]
  ISX45_16090: 16S ribosomal RNA [K01977]
  ISX45_17325: 16S ribosomal RNA [K01977]
  ISX45_18530: 16S ribosomal RNA [K01977]
  ISX45_15770: 16S ribosomal RNA [K01977]
  ISX45_16150: 16S ribosomal RNA [K01977]
  ISX45_16530: 16S ribosomal RNA [K01977]
  ISX45_17175: 16S ribosomal RNA [K01977]
  ISX45_15785: 23S ribosomal RNA [K01980]
  ISX45_16095: 23S ribosomal RNA [K01980]
  ISX45_16155: 23S ribosomal RNA [K01980]
  ISX45_16535: 23S ribosomal RNA [K01980]
  ISX45_15675: 23S ribosomal RNA [K01980]
  ISX45_12835: 23S ribosomal RNA [K01980]
  ISX45_17330: 23S ribosomal RNA [K01980]
  ISX45_17180: 23S ribosomal RNA [K01980]
  ISX45_18535: 23S ribosomal RNA [K01980]
  rrf (ISX45_15680): 5S ribosomal RNA [K01985]
  rrf (ISX45_15790): 5S ribosomal RNA [K01985]
  rrf (ISX45_16100): 5S ribosomal RNA [K01985]
  rrf (ISX45_16540): 5S ribosomal RNA [K01985]
  rrf (ISX45_16160): 5S ribosomal RNA [K01985]
  rrf (ISX45_12830): 5S ribosomal RNA [K01985]
  rrf (ISX45_17185): 5S ribosomal RNA [K01985]
  rrf (ISX45_17335): 5S ribosomal RNA [K01985]
  rrf (ISX45_18540): 5S ribosomal RNA [K01985]

Name of this pathway: Ribosome - Thermaerobacillus caldiproteolyticus
KEGG pathway acai03010
Class: Genetic Information Processing > Translation
